Target: SOX15
Organism: Homo sapiens
Evidence: text mining, prediction, high-throughput screens or automatic expansion of pathway diagrams; not curated as such by hand
Identifier: O60248
Protein name: Transcription factor SOX-15

Text-mined or predicted regulation:
- Transcription factors without a cited paper, each regulates transcription of SOX15: BATF, EBF1, EP300 [ENCODE-distal]; CTCF, PRDM14, TFAP2C [PAZAR, DoRothEA confidence D]

Intercellular roles and location: intracellular